Vitamins and Cofactor Biosynthesis in Mahella australiensis 50 1 BON
Subsystem of EMBL GEMs Mahella australiensis 50 1 BON, a genome-scale metabolic model of Mahella australiensis 50 1 BON. It holds 4 reactions and 5 genes.
The model file names no subsystems; reactions are grouped by the subsystem or pathway that their identifiers have in BiGG, VMH, KEGG or MetaCyc, so a group may be only a fragment of its pathway.

1. 5,10-methylenetetrahydrofolate reductase (FADH2), EC 1.7.99.5
   Flavin adenine dinucleotide reduced + H+ + 5,10-Methylenetetrahydrofolate -> 5-Methyltetrahydrofolate + Flavin adenine dinucleotide oxidized  (cytosol)
   Genes: WP_013779909.1 or WP_013780521.1

2. Phosphopantothenate-cysteine ligase, EC 6.3.2.5
   D-4'-Phosphopantothenate + CTP + L-Cysteine -> N-((R)-4-Phosphopantothenoyl)-L-cysteine + CDP + H+ + Phosphate  (cytosol)
   Genes: WP_013780609.1

3. Oxygen Independent coproporphyrinogen-III oxidase
   2 S-Adenosyl-L-methionine + Coproporphyrinogen III + 2 Nicotinamide adenine dinucleotide phosphate - reduced + 2 Ferredoxin (oxidized form 4:2) -> 2 CO2 + 2 5'-Deoxyadenosine + 2 H+ + 2 L-Methionine + 2 Nicotinamide adenine dinucleotide phosphate + Protoporphyrinogen IX + 2 Ferredoxin (reduced form 4:2)  (cytosol)
   Genes: WP_013780343.1

4. 2C-methyl-D-erythritol 2,4 cyclodiphosphate dehydratase
   2-C-methyl-D-erythritol 2,4-cyclodiphosphate + H+ + Ferredoxin (reduced form 4:2) -> 1-hydroxy-2-methyl-2-(E)-butenyl 4-diphosphate + H2O + Ferredoxin (oxidized form 4:2)  (cytosol)
   Genes: WP_041644055.1

Genes: WP_013780343.1, WP_041644055.1, WP_013779909.1, WP_013780521.1, WP_013780609.1